External stimuli response > light > UV-A/blue light > cryptochrome-mediated photoperception > cryptochrome-signalling inhibitor (BIC)
Phyllostachys edulis, MapMan bin assignment (PLAZA 5.0)

Identifier: 26.1.2.1.3
Parent bin: External stimuli response > light > UV-A/blue light > cryptochrome-mediated photoperception

Genes assigned to this bin (3):
- PH02Gene06187
- PH02Gene16865
- PH02Gene26436
